Organism: Mus musculus
Source: Rat Genome Database disease ontology annotations
Evidence codes: ISO sequence orthology

Genes annotated directly (1):
- Alg5 (ALG5 dolichyl-phosphate beta-glucosyltransferase): ISO from OMIM; ISO from ClinVar PMID:25741868

Disease: polycystic kidney disease 7
A autosomal dominant polycystic kidney disease characterized by the development of small kidney cysts and renal interstitial fibrosis causing adult-onset progressive loss of kidney function leading to end-stage kidney disease after around 60 years of age that has material basis in heterozygous mutation in the ALG5 gene on chromosome 13q13.
Identifier: DOID:0060952
Synonyms: ALG5-RELATED DISORDER; PKD7
Parent terms: is a autosomal dominant polycystic kidney disease
